Organism: Brassica napus
Source: MapMan bin assignment (PLAZA 5.0)

Sulfhydryl oxidase (2):
A08p03510 C03p89340

Carrier (2):
C07p44160, A06p34370

MapMan bin: Protein modification > cysteine disulfide formation > mitochondrion
Identifier: 18.12.3
Parent bin: Protein modification > cysteine disulfide formation
Child terms with annotated genes: Protein modification > cysteine disulfide formation > mitochondrion > sulfhydryl oxidase (ERV1) (2); Protein modification > cysteine disulfide formation > mitochondrion > disulfide carrier protein (MIA40) (2)
